1,6-Anhydro-N-acetylmuramic Acid Recycling (SMP0505441, PW531585)

Organism: Tannerella forsythia
Category: Metabolite Pathway / Metabolic
Propagated by homology from SMP0002076

Summary
Most bacteria, including Escherichia coli, are composed of murein which protects and stabilizes the cell wall. Over half of the murein is broken down by Escherichia coli and recycled for the next generation. The main muropeptide is GlcNAc-anhydro-N-acetylmuramic acid (anhMurNAc)-l-Ala-γ-d-Glu-meso-Dap-d-Ala which enters the cytoplasm by AmpG protein. The peptide is then released from the muropeptide. 1,6-Anhydro-N-acetylmuramic acid (anhMurNAc) is recycled by its conversion to N-acetylglucosamine-phosphate (GlcNAc-P). The sugar is phosphorylated by anhydro-N-acetylmuramic acid kinase (AnmK) to produce MurNAc-P. Etherase cleaves MurNAc-P to produce N-acetyl-D-glucosamine 6-phosphate. The product can undergo further degradation or be recycled into peptidoglycan monomers. The pathway's final product is a peptidoglycan biosynthesis precursor, UDP-N-acetyl-α-D-muramate. The enzyme muropeptide ligase (mpl), attaches the recovered Ala-Glu-DAP tripeptide to the precursor UDP-N-acetyl-α-D-muramate to return to the peptide to the peptidoglycan biosynthetic pathway to synthesize the cell wall.

Proteins
N-acetylmuramic acid 6-phosphate etherase; N-acetylglucosamine-6-phosphate deacetylase; Phosphoglucosamine mutase; MFS transporter

Genes in the diagram
BFO_1048

Compounds and other labels in the diagram
1,6-anhydro-N-acetyl-β-muramate; Acetic acid; Acetyl-CoA; Adenosine diphosphate; Adenosine triphosphate; Coenzyme A; D-glucosamine 6-phosphate; D-Lactic acid; diphosphate; GlcNAc-1,6-anhMurNAc-L-Ala-?-D-Glu-DAP-D-Ala; Glucosamine-1P; Hydrogen Ion; L-Ala-γ-D-Glu-DAP-D-Ala; Lipopolysaccharide; N-Acetyl-D-glucosamine; N-Acetyl-D-Glucosamine 6-Phosphate; N-Acetyl-glucosamine 1-phosphate; N-acetyl-β-D-glucosamine(anhydrous)-N-acetylmuramate; N-Acetylmuramate 6-phosphate; Protein; Uridine diphosphate-N-acetylglucosamine; Uridine triphosphate; Water

Reactions among these elements
1. N-Acetylmuramate 6-phosphate + Water <=> N-Acetyl-D-Glucosamine 6-Phosphate + D-Lactic acid; catalyst: N-acetylmuramic acid 6-phosphate etherase
2. N-Acetyl-D-Glucosamine 6-Phosphate + Water => D-glucosamine 6-phosphate + Acetic acid; catalyst: N-acetylglucosamine-6-phosphate deacetylase
3. D-glucosamine 6-phosphate <=> Glucosamine-1P; catalyst: phosphoglucosamine mutase